Lipoprotein biosynthesis (diacylglyceryl transfer) in Thermacetogenium phaeum DSM 12270

Class: Protein modification. Proteins placed by automatic annotation (unreviewed entries).

Member: phosphatidylglycerol--prolipoprotein diacylglyceryl transferase (EC 2.5.1.145). Genes: lgt (Tph_c18490, K4LGA1)
  L-cysteinyl-[prolipoprotein] + a 1,2-diacyl-sn-glycero-3-phospho-(1'-sn-glycerol) = an S-1,2-diacyl-sn-glyceryl-L-cysteinyl-[prolipoprotein] + sn-glycerol 1-phosphate + H(+) [RHEA:56712]
